Organism: Gossypium hirsutum
Source: MapMan bin assignment (PLAZA 5.0)

Catalytic component SEC11 (12):
Gohir.A09G018600, Gohir.A06G056700, Gohir.D09G167900, Gohir.D10G076300, Gohir.D01G094200, Gohir.A12G120500, Gohir.D05G126600, Gohir.A10G075200, Gohir.D10G139500, Gohir.D06G055100, Gohir.A05G125600, Gohir.D12G094533

Component SPCs1 (4):
Gohir.A01G155400 Gohir.A12G148600 Gohir.D12G152500 Gohir.D01G154700

Component SPCs2 (4):
Gohir.A10G229700, Gohir.A13G016600, Gohir.D10G243900, Gohir.D13G017700

Component SPCs3 (6):
Gohir.A03G034000, Gohir.A05G102800, Gohir.A08G000068, Gohir.D03G134300, Gohir.D05G102500, Gohir.D08G008300

MapMan bin: Protein modification > targeting peptide maturation > endomembrane system > SPC endoplasmic signal peptidase complex
Identifier: 18.11.1.1
Parent bin: Protein modification > targeting peptide maturation > endomembrane system
Child terms with annotated genes: Protein modification > targeting peptide maturation > endomembrane system > SPC endoplasmic signal peptidase complex > catalytic component SEC11 (12); Protein modification > targeting peptide maturation > endomembrane system > SPC endoplasmic signal peptidase complex > component SPCs1 (4); Protein modification > targeting peptide maturation > endomembrane system > SPC endoplasmic signal peptidase complex > component SPCs2 (4); Protein modification > targeting peptide maturation > endomembrane system > SPC endoplasmic signal peptidase complex > component SPCs3 (6)
